Organism: Rattus norvegicus (translated from human by orthology)
Evidence: text mining, prediction, high-throughput screens or automatic expansion of pathway diagrams; not curated as such by hand

Text-mined or predicted regulation:
Hnf4a induces transcription of [this gene product] [ExTRI; PMID 11573935]
Transcription factors without a cited paper, each regulates transcription of [this gene product]: A0A8I5ZMQ8, Foxa1, Tfap2c [PAZAR, DoRothEA confidence D]

Target: A6HN55
Identifier: A6HN55